# Carotenoid biosynthesis - Pochonia chlamydosporia
KEGG pathway pchm00906
Organism: Pochonia chlamydosporia (Eukaryotes > Fungi > Ascomycetes > Sordariomycetes)
The steps and any description are KEGG's general ones. This genome's genes are matched to them by orthology.
Only part of this genome's gene assignments is listed here.
Class: Metabolism > Metabolism of terpenoids and polyketides

Neurosporaxanthin biosynthesis, fungi, lycopene => neurosporaxanthin (module M01042, partly present)
(1) Lycopene => 3,4-Dehydrolycopene. Reaction R07518.
(2) 3,4-Dehydrolycopene => Torulene. Reaction R10508.
(3) Torulene => 4'-Apo-beta,psi-caroten-4'-al. Torulene + Oxygen <=> 4'-Apo-beta,psi-caroten-4'-al + 3-Methyl-2-butenal (R09782, EC 1.13.11.59). Catalysed by torulene dioxygenase: VFPPC_10722.
(4) 4'-Apo-beta,psi-caroten-4'-al => Neurosporaxanthin. 4'-Apo-beta,psi-caroten-4'-al + NAD+ + H2O <=> Neurosporaxanthin + NADH + H+ (R09783, EC 1.2.1.82). Catalysed by beta-apo-4'-carotenal oxygenase: VFPPC_07340.
